Organism: Erythrobacter neustonensis. Proteins placed by automatic annotation (unreviewed entries).

Member: 7-carboxy-7-deazaguanine synthase (EC 4.3.99.3). Genes: queE (A9D12_01755, A0A192D046)
  6-carboxy-5,6,7,8-tetrahydropterin + H(+) = 7-carboxy-7-carbaguanine + NH4(+) [RHEA:27974]
Member: 7-cyano-7-deazaguanine synthase (EC 6.3.4.20). Genes: queC (A9D12_03730, A0A192D253)
  7-carboxy-7-carbaguanine + NH4(+) + 2 ATP = 7-cyano-7-carbaguanine + 2 AMP + 2 diphosphate + 2 H(+) [RHEA:27982]

Pathway: 7-cyano-7-deazaguanine biosynthesis (purine metabolism) in Erythrobacter neustonensis.
